Organism: Hymenobacter oligotrophus. Proteins placed by automatic annotation (unreviewed entries).

Sub-pathway: S-adenosyl-L-methionine from L-methionine
Step 1 of 1: methionine adenosyltransferase (EC 2.5.1.6). Genes: metK (D3Y59_15775, A0A3B7R2Y9)
  L-methionine + ATP + H2O = S-adenosyl-L-methionine + phosphate + diphosphate [RHEA:21080]

Pathway: S-adenosyl-L-methionine biosynthesis (amino-acid biosynthesis) in Hymenobacter oligotrophus.
